# Pyrimidine metabolism - Eucyclogobius newberryi (tidewater goby)
KEGG pathway eny00240
Organism: Eucyclogobius newberryi (tidewater goby) (Eukaryotes > Animals > Fishes > other Teleostei)
Derived from the reference map by orthology, which does not show that the pathway is active here.
Class: Metabolism > Nucleotide metabolism

Pyrimidine degradation, uracil => beta-alanine, thymine => 3-aminoisobutanoate (module M00046, complete in this genome)
1. Uracil <=> 5,6-Dihydrouracil. 5,6-Dihydrouracil + NADP+ <=> Uracil + NADPH + H+ (R00978, EC 1.3.1.2). Catalysed by dihydropyrimidine dehydrogenase (NADP+): dpydb (140356141).
2. 5,6-Dihydrouracil <=> 3-Ureidopropionate. 5,6-Dihydrouracil + H2O <=> 3-Ureidopropionate (R02269, EC 3.5.2.2). Catalysed by dihydropyrimidinase: dpys (140373827).
3. 3-Ureidopropionate => beta-Alanine. 3-Ureidopropionate + H2O <=> beta-Alanine + CO2 + Ammonia (R00905, EC 3.5.1.6). Catalysed by beta-ureidopropionase: upb1 (140346640).
4. New starting compound: Thymine <=> (R)-5,6-Dihydrothymine. (R)-5,6-Dihydrothymine + NADP+ <=> Thymine + NADPH + H+ (R01415, EC 1.3.1.2). Catalysed by dihydropyrimidine dehydrogenase (NADP+): dpydb.
5. (R)-5,6-Dihydrothymine <=> (R)-3-Ureidoisobutyrate. (R)-5,6-Dihydrothymine + H2O <=> (R)-3-Ureidoisobutyrate (R03055, EC 3.5.2.2). Catalysed by dihydropyrimidinase: dpys.
6. (R)-3-Ureidoisobutyrate => (R)-3-Amino-2-methylpropanoate. (R)-3-Ureidoisobutyrate + H2O <=> (R)-3-Amino-2-methylpropanoate + CO2 + Ammonia (R04666, EC 3.5.1.6). Catalysed by beta-ureidopropionase: upb1.

Pyrimidine ribonucleotide biosynthesis, UMP => UDP/UTP,CDP/CTP (module M00052, complete in this genome)
1. UMP <=> UDP. ATP + UMP <=> ADP + UDP (R00158, EC 2.7.4.14). Catalysed by UMP-CMP kinase: cmpk1 (140356359).
2. UDP <=> UTP. ATP + UDP <=> ADP + UTP (R00156, EC 2.7.4.6). Catalysed by nucleoside-diphosphate kinase: 140346076.
3. UTP => CTP. ATP + UTP + Ammonia <=> ADP + Orthophosphate + CTP (R00571, EC 6.3.4.2). Catalysed by CTP synthase: 140361588, ctps1b (140373455). Alternatively: ATP + UTP + L-Glutamine + H2O <=> ADP + Orthophosphate + CTP + L-Glutamate (R00573, EC 6.3.4.2). Catalysed by CTP synthase: 140361588, ctps1b.
4. CTP <=> CDP. ATP + CDP <=> ADP + CTP (R00570, EC 2.7.4.6). Catalysed by nucleoside-diphosphate kinase: 140346076.

Pyrimidine deoxyribonucleotide biosynthesis, UDP => dTTP (module M00938, complete in this genome)
1. UDP => dUDP. Reaction R02018. No gene is listed for this step.
2. dUDP <=> dUTP. ATP + dUDP <=> ADP + dUTP (R02331, EC 2.7.4.6). Catalysed by nucleoside-diphosphate kinase: 140346076.
3. dUTP => dUMP. dUTP + H2O <=> dUMP + Diphosphate (R02100, EC 3.6.1.23). Catalysed by dUTP diphosphatase: dut (140381042).
4. dUMP => dTMP. dUMP + 5,10-Methylenetetrahydrofolate <=> Dihydrofolate + dTMP (R02101, EC 2.1.1.45). Catalysed by thymidylate synthase: tyms (140364704).
5. dTMP => dTDP. ATP + dTMP <=> ADP + dTDP (R02094, EC 2.7.4.9). Catalysed by dTMP kinase: dtymk (140353635).
6. dTDP <=> dTTP. ATP + dTDP <=> ADP + dTTP (R02093, EC 2.7.4.6). Catalysed by nucleoside-diphosphate kinase: 140346076.

De novo pyrimidine biosynthesis, glutamine (+ PRPP) => UMP (module M00051, partly present)
1. L-Glutamine => Carbamoyl phosphate. 2 ATP + L-Glutamine + HCO3- + H2O <=> 2 ADP + Orthophosphate + L-Glutamate + Carbamoyl phosphate (R00575, EC 6.3.5.5). Catalysed by carbamoyl-phosphate synthase / aspartate carbamoyltransferase / dihydroorotase: cad (140374677).
2. Carbamoyl phosphate => N-Carbamoyl-L-aspartate. Carbamoyl phosphate + L-Aspartate <=> Orthophosphate + N-Carbamoyl-L-aspartate (R01397, EC 2.1.3.2). Catalysed by carbamoyl-phosphate synthase / aspartate carbamoyltransferase / dihydroorotase: cad.
3. N-Carbamoyl-L-aspartate <=> (S)-Dihydroorotate. (S)-Dihydroorotate + H2O <=> N-Carbamoyl-L-aspartate (R01993, EC 3.5.2.3). Catalysed by carbamoyl-phosphate synthase / aspartate carbamoyltransferase / dihydroorotase: cad.
4. (S)-Dihydroorotate <=> Orotate. (S)-Dihydroorotate + Quinone <=> Orotate + Hydroquinone (R01868, EC 1.3.5.2). Catalysed by dihydroorotate dehydrogenase: dhodh (140381331).
5. Orotate + 5-Phospho-alpha-D-ribose 1-diphosphate <=> Orotidine 5'-phosphate. Orotidine 5'-phosphate + Diphosphate <=> Orotate + 5-Phospho-alpha-D-ribose 1-diphosphate (R01870, EC 2.4.2.10). Catalysed by uridine monophosphate synthetase: umps (140359931).
6. Orotidine 5'-phosphate => UMP. Orotidine 5'-phosphate <=> UMP + CO2 (R00965, EC 4.1.1.23). Catalysed by uridine monophosphate synthetase: umps.

Further reactions
UMP => Uridine. UMP + H2O <=> Uridine + Orthophosphate (R00963, EC 3.1.3.5). Catalysed by 5'-nucleotidase: 140349098, nt5c2a (140350887), nt5c1bb (140360903), nt5c1aa (140361855), nt5c2l1 (140368373), 140369291, 140370695, nt5c2b (140377117); 5'-nucleotidase: 140350748, nt5e (140380605).
Uridine => UMP. ATP + Uridine <=> ADP + UMP (R00964, EC 2.7.1.48). Catalysed by uridine kinase: 140346139, uck2a (140353814), uck2b (140356291), uckl1a (140362796), uckl1b (140363285), uck1 (140367869), 140372693.
Uracil <=> Pseudouridine 5'-phosphate. Uracil + D-Ribose 5-phosphate <=> Pseudouridine 5'-phosphate + H2O (R01055, EC 4.2.1.70). Catalysed by pseudouridylate synthase / pseudouridine kinase: 140349353.
Uridine => UMP. UTP + Uridine <=> UDP + UMP (R00967). Catalysed by uridine kinase: 140346139, uck2a, uck2b, uckl1a, uckl1b, uck1, 140372693.
Uridine => UMP. GTP + Uridine <=> GDP + UMP (R00968, EC 2.7.1.48). Catalysed by uridine kinase: 140346139, uck2a, uck2b, uckl1a, uckl1b, uck1, 140372693.
Uridine => UMP. ITP + Uridine <=> IDP + UMP (R00970). Catalysed by uridine kinase: 140346139, uck2a, uck2b, uckl1a, uckl1b, uck1, 140372693.
Uridine <=> Uracil. Uridine + Orthophosphate <=> Uracil + alpha-D-Ribose 1-phosphate (R01876, EC 2.4.2.3). Catalysed by uridine phosphorylase: upp2 (140359432), upp1 (140373445).
Uridine => UMP. dGTP + Uridine <=> dGDP + UMP (R01880). Catalysed by uridine kinase: 140346139, uck2a, uck2b, uckl1a, uckl1b, uck1, 140372693.
Uridine => UMP. dTTP + Uridine <=> dTDP + UMP (R02097). Catalysed by uridine kinase: 140346139, uck2a, uck2b, uckl1a, uckl1b, uck1, 140372693.
Uridine => UMP. dCTP + Uridine <=> dCDP + UMP (R02327). Catalysed by uridine kinase: 140346139, uck2a, uck2b, uckl1a, uckl1b, uck1, 140372693.
Uridine => UMP. dUTP + Uridine <=> dUDP + UMP (R02332). Catalysed by uridine kinase: 140346139, uck2a, uck2b, uckl1a, uckl1b, uck1, 140372693.
UDP => UMP. UDP + H2O <=> UMP + Orthophosphate (R00155, EC 3.6.1.5, 3.6.1.6). Catalysed by apyrase: entpd1 (140368869), entpd3 (140374517); ectonucleoside triphosphate diphosphohydrolase 5/6: entpd6 (140351158), entpd5b (140354854), entpd5a (140370183); soluble calcium-activated nucleotidase 1: cant1a (140358437), cant1b (140377750); ectonucleoside triphosphate diphosphohydrolase 4: entpd4 (140346607).
dUMP => dUDP. ATP + dUMP <=> ADP + dUDP (R02098, EC 2.7.4.9). Catalysed by dTMP kinase: dtymk.
dUMP => Deoxyuridine. dUMP + H2O <=> Deoxyuridine + Orthophosphate (R02102, EC 3.1.3.5, 3.1.3.89). Catalysed by 5'-nucleotidase: 140349098, nt5c2a, nt5c1bb, nt5c1aa, nt5c2l1, 140369291, 140370695, nt5c2b; 5'-deoxynucleotidase: hddc2 (140356173); 5'-nucleotidase: 140350748, nt5e.
Deoxyuridine => dUMP. ATP + Deoxyuridine <=> ADP + dUMP (R02099, EC 2.7.1.21). Catalysed by thymidine kinase: tk2 (140350801), tk1 (140377421).
Deoxyuridine <=> Uracil. Deoxyuridine + Orthophosphate <=> Uracil + 2-Deoxy-D-ribose 1-phosphate (R02484, EC 2.4.2.3, 2.4.2.4). Catalysed by uridine phosphorylase: upp2, upp1; thymidine phosphorylase: tymp (140367411).
dTMP => Thymidine. dTMP + H2O <=> Thymidine + Orthophosphate (R01569, EC 3.1.3.5, 3.1.3.89). Catalysed by 5'-nucleotidase: 140349098, nt5c2a, nt5c1bb, nt5c1aa, nt5c2l1, 140369291, 140370695, nt5c2b; 5'-deoxynucleotidase: hddc2; 5'-nucleotidase: 140350748, nt5e.
Thymidine => dTMP. ATP + Thymidine <=> ADP + dTMP (R01567, EC 2.7.1.21). Catalysed by thymidine kinase: tk2, tk1.
Thymidine <=> Thymine + 2-Deoxy-D-ribose 1-phosphate. Thymidine + Orthophosphate <=> Thymine + 2-Deoxy-D-ribose 1-phosphate (R01570, EC 2.4.2.4). Catalysed by thymidine phosphorylase: tymp.
dTDP => dTMP. dTDP + H2O <=> dTMP + Orthophosphate (R02092, EC 3.6.1.5). Catalysed by apyrase: entpd1, entpd3.
dTTP => dTDP. dTTP + H2O <=> dTDP + Orthophosphate (R02095, EC 3.6.1.5). Catalysed by apyrase: entpd1, entpd3.
dTTP => dTMP. dTTP + H2O <=> dTMP + Diphosphate (R11323, EC 3.6.1.9, 3.6.1.-). Catalysed by ectonucleotide pyrophosphatase/phosphodiesterase family member 1/3: enpp1 (140355878), 140362235; putative bifunctional nucleoside triphosphate pyrophosphatase / methyltransferase: asmtl (140359742).
UTP => UDP. UTP + H2O <=> UDP + Orthophosphate (R00159, EC 3.6.1.5). Catalysed by apyrase: entpd1, entpd3.
UTP => UMP. UTP + H2O <=> UMP + Diphosphate (R00662, EC 3.6.1.9, 3.6.1.-). Catalysed by ectonucleotide pyrophosphatase/phosphodiesterase family member 1/3: enpp1, 140362235; putative bifunctional nucleoside triphosphate pyrophosphatase / methyltransferase: asmtl.
CTP => CMP. CTP + H2O <=> CMP + Diphosphate (R00515, EC 3.6.1.9, 3.6.1.-). Catalysed by ectonucleotide pyrophosphatase/phosphodiesterase family member 1/3: enpp1, 140362235; putative bifunctional nucleoside triphosphate pyrophosphatase / methyltransferase: asmtl.
Cytidine => CMP. ATP + Cytidine <=> ADP + CMP (R00513, EC 2.7.1.48). Catalysed by uridine kinase: 140346139, uck2a, uck2b, uckl1a, uckl1b, uck1, 140372693.
CMP => Cytidine. CMP + H2O <=> Cytidine + Orthophosphate (R00511, EC 3.1.3.5). Catalysed by 5'-nucleotidase: 140349098, nt5c2a, nt5c1bb, nt5c1aa, nt5c2l1, 140369291, 140370695, nt5c2b; 5'-nucleotidase: 140350748, nt5e.
Cytidine => CMP. UTP + Cytidine <=> UDP + CMP (R00516). Catalysed by uridine kinase: 140346139, uck2a, uck2b, uckl1a, uckl1b, uck1, 140372693.
CMP <=> CDP. ATP + CMP <=> ADP + CDP (R00512, EC 2.7.4.14). Catalysed by UMP-CMP kinase: cmpk1.
CDP => CMP. CDP + H2O <=> CMP + Orthophosphate (R00514, EC 3.6.1.5). Catalysed by apyrase: entpd1, entpd3.
dCDP <=> dCTP. ATP + dCDP <=> ADP + dCTP (R02326, EC 2.7.4.6). Catalysed by nucleoside-diphosphate kinase: 140346076.
dCTP => dCMP. dCTP + H2O <=> dCMP + Diphosphate (R01668, EC 3.6.1.12). Catalysed by dCTP diphosphatase: dctpp1 (140378244).
dCMP => Deoxycytidine. dCMP + H2O <=> Deoxycytidine + Orthophosphate (R01664, EC 3.1.3.5, 3.1.3.89). Catalysed by 5'-nucleotidase: 140349098, nt5c2a, nt5c1bb, nt5c1aa, nt5c2l1, 140369291, 140370695, nt5c2b; 5'-deoxynucleotidase: hddc2; 5'-nucleotidase: 140350748, nt5e.
Deoxycytidine => dCMP. ATP + Deoxycytidine <=> ADP + dCMP (R01666, EC 2.7.1.74). Catalysed by deoxycitidine/deoxyadenosine/deoxyguanosine kinase: dck (140367235), 140372547.
dCMP <=> dCDP. ATP + dCMP <=> ADP + dCDP (R01665, EC 2.7.4.14). Catalysed by UMP-CMP kinase: cmpk1.
2'-Deoxy-5-hydroxymethylcytidine-5'-diphosphate => 2'-Deoxy-5-hydroxymethylcytidine-5'-triphosphate. 2'-Deoxy-5-hydroxymethylcytidine-5'-diphosphate + ATP <=> 2'-Deoxy-5-hydroxymethylcytidine-5'-triphosphate + ADP (R00139, EC 2.7.4.6). Catalysed by nucleoside-diphosphate kinase: 140346076.
Deoxycytidine => Deoxyuridine. Deoxycytidine + H2O <=> Deoxyuridine + Ammonia (R02485, EC 3.5.4.5). Catalysed by cytidine deaminase: cdab (140365244), 140371885.
Cytidine => CMP. GTP + Cytidine <=> GDP + CMP (R00517, EC 2.7.1.48). Catalysed by uridine kinase: 140346139, uck2a, uck2b, uckl1a, uckl1b, uck1, 140372693.
Cytidine => CMP. dATP + Cytidine <=> dADP + CMP (R01548). Catalysed by uridine kinase: 140346139, uck2a, uck2b, uckl1a, uckl1b, uck1, 140372693.
Cytidine => Uridine. Cytidine + H2O <=> Uridine + Ammonia (R01878, EC 3.5.4.5). Catalysed by cytidine deaminase: cdab, 140371885.
Cytidine => CMP. dGTP + Cytidine <=> dGDP + CMP (R02091). Catalysed by uridine kinase: 140346139, uck2a, uck2b, uckl1a, uckl1b, uck1, 140372693.
Cytidine => CMP. dCTP + Cytidine <=> dCDP + CMP (R02371). Catalysed by uridine kinase: 140346139, uck2a, uck2b, uckl1a, uckl1b, uck1, 140372693.
Cytidine => CMP. dUTP + Cytidine <=> dUDP + CMP (R02372). Catalysed by uridine kinase: 140346139, uck2a, uck2b, uckl1a, uckl1b, uck1, 140372693.
CTP => CDP. CTP + H2O <=> CDP + Orthophosphate (R00569, EC 3.6.1.5). Catalysed by apyrase: entpd1, entpd3.
P1,P4-Bis(5'-uridyl) tetraphosphate => UTP. P1,P4-Bis(5'-uridyl) tetraphosphate + H2O <=> UTP + UMP (R00969, EC 3.6.1.17). Catalysed by bis(5'-nucleosidyl)-tetraphosphatase: 140372446, nudt2 (140372447).
Pseudouridine => Pseudouridine 5'-phosphate. ATP + Pseudouridine <=> ADP + Pseudouridine 5'-phosphate (R03315, EC 2.7.1.83). Catalysed by pseudouridylate synthase / pseudouridine kinase: 140349353.

Modules complete in this genome
Pyrimidine degradation, uracil => beta-alanine, thymine => 3-aminoisobutanoate (M00046)
Pyrimidine ribonucleotide biosynthesis, UMP => UDP/UTP,CDP/CTP (M00052)
Pyrimidine deoxyribonucleotide biosynthesis, UDP => dTTP (M00938)
